Organism: Vaccinium macrocarpon
Source: MapMan bin assignment (PLAZA 5.0)

ATR-ATRIP sensor complex (2):
vmacro14212, vmacro02297

9-1-1 sensor complex (3):
vmacro19747, vmacro00308, vmacro19011

9-1-1 complex recruiting factor (2):
vmacro22151, vmacro22192

Factor (1):
vmacro10605

MapMan bin: DNA damage response > DNA damage sensing and signalling > DNA damage checkpoint activation
Identifier: 14.1.3
Parent bin: DNA damage response > DNA damage sensing and signalling
Child terms with annotated genes: DNA damage response > DNA damage sensing and signalling > DNA damage checkpoint activation > ATR-ATRIP DNA damage sensor complex (2); DNA damage response > DNA damage sensing and signalling > DNA damage checkpoint activation > 9-1-1 DNA damage sensor complex (3); DNA damage response > DNA damage sensing and signalling > DNA damage checkpoint activation > 9-1-1 complex recruiting factor (RAD17) (2); DNA damage response > DNA damage sensing and signalling > DNA damage checkpoint activation > checkpoint activation factor (MEI1) (1)
